Tetrahydrofolate biosynthesis in Streptomyces paromomycinus

Class: Cofactor biosynthesis. Proteins placed by automatic annotation (unreviewed entries).

Sub-pathway: 2-amino-4-hydroxy-6-hydroxymethyl-7,8-dihydropteridine diphosphate from 7,8-dihydroneopterin triphosphate
Step 3 of 4: dihydroneopterin aldolase (EC 4.1.2.25). Genes: folB (GKJPGBOP_03621, A0A401W3S7)
  7,8-dihydroneopterin = 6-hydroxymethyl-7,8-dihydropterin + glycolaldehyde [RHEA:10540]
Step 4 of 4: 2-amino-4-hydroxy-6-hydroxymethyldihydropteridine diphosphokinase (EC 2.7.6.3). Genes: GKJPGBOP_03620 (A0A401W3P6)
  6-hydroxymethyl-7,8-dihydropterin + ATP = (7,8-dihydropterin-6-yl)methyl diphosphate + AMP + H(+) [RHEA:11412]

Sub-pathway: 7,8-dihydrofolate from 2-amino-4-hydroxy-6-hydroxymethyl-7,8-dihydropteridine diphosphate and 4-aminobenzoate
Step 1 of 2: dihydropteroate synthase (EC 2.5.1.15). Genes: GKJPGBOP_03623 (A0A401W3N9)
  (7,8-dihydropterin-6-yl)methyl diphosphate + 4-aminobenzoate = 7,8-dihydropteroate + diphosphate [RHEA:19949]

Not placed at a step:
Other members. Genes: GKJPGBOP_02916 (A0A401W1Q8)
